GMP biosynthesis in Limnovirga soli

Class: Purine metabolism. Proteins placed by automatic annotation (unreviewed entries).

Sub-pathway: GMP from XMP (L-Gln route)
Step 1 of 1: GMP synthase (glutamine-hydrolyzing) (EC 6.3.5.2). Genes: guaA (GD597_02125, A0A8J8FD91)
  XMP + L-glutamine + ATP + H2O = GMP + L-glutamate + AMP + diphosphate + 2 H(+) [RHEA:11680]
